Organism: Commensalibacter papalotli (ex Servin-Garciduenas et al. 2014). Proteins placed by automatic annotation (unreviewed entries).

Sub-pathway: 1-deoxy-D-xylulose 5-phosphate from D-glyceraldehyde 3-phosphate and pyruvate
Step 1 of 1: 1-deoxy-D-xylulose-5-phosphate synthase (EC 2.2.1.7). Genes: dxs (COMX_09461, W7E3N9)
  D-glyceraldehyde 3-phosphate + pyruvate + H(+) = 1-deoxy-D-xylulose 5-phosphate + CO2 [RHEA:12605]

Pathway: 1-deoxy-D-xylulose 5-phosphate biosynthesis (metabolic intermediate biosynthesis) in Commensalibacter papalotli (ex Servin-Garciduenas et al. 2014).
